Pathway: Pentose phosphate pathway - Corynebacterium urogenitale
KEGG pathway cuo00030
Organism: Corynebacterium urogenitale (Prokaryotes > Bacteria > Actinomycetota > Corynebacterium)
Derived from the reference map by orthology, which does not show that the pathway is active here.
Class: Metabolism > Carbohydrate metabolism

[Pentose phosphate pathway (Pentose phosphate cycle) (module M00004, complete in this genome)]
1. beta-D-Glucose 6-phosphate => D-Glucono-1,5-lactone 6-phosphate. beta-D-Glucose 6-phosphate + NADP+ <=> D-Glucono-1,5-lactone 6-phosphate + NADPH + H+ (R02736, EC 1.1.1.363, 1.1.1.49). Catalysed by glucose-6-phosphate 1-dehydrogenase: zwf (CUROG_05055). Alternatively: beta-D-Glucose 6-phosphate + NAD+ <=> D-Glucono-1,5-lactone 6-phosphate + NADH + H+ (R10907, EC 1.1.1.363). Catalysed by glucose-6-phosphate 1-dehydrogenase: zwf.
2. D-Glucono-1,5-lactone 6-phosphate => 6-Phospho-D-gluconate. D-Glucono-1,5-lactone 6-phosphate + H2O <=> 6-Phospho-D-gluconate (R02035, EC 3.1.1.31). Catalysed by 6-phosphogluconolactonase: pgl (CUROG_05065).
3. 6-Phospho-D-gluconate => D-Ribulose 5-phosphate. 6-Phospho-D-gluconate + NADP+ <=> D-Ribulose 5-phosphate + CO2 + NADPH + H+ (R01528, EC 1.1.1.44). Catalysed by 6-phosphogluconate dehydrogenase: gndA (CUROG_04665). Alternatively: 6-Phospho-D-gluconate + NAD+ <=> D-Ribulose 5-phosphate + CO2 + NADH + H+ (R10221, EC 1.1.1.343). Catalysed by 6-phosphogluconate dehydrogenase: gndA.
4. D-Ribulose 5-phosphate <=> D-Xylulose 5-phosphate (R01529, EC 5.1.3.1). Catalysed by ribulose-phosphate 3-epimerase: rpe (CUROG_05140).
5. From the product of step 3: D-Ribulose 5-phosphate <=> D-Ribose 5-phosphate. D-Ribose 5-phosphate <=> D-Ribulose 5-phosphate (R01056, EC 5.3.1.6). Catalysed by ribose 5-phosphate isomerase B: rpiB1 (CUROG_02925), rpiB2 (CUROG_10120).
6. D-Ribose 5-phosphate + D-Xylulose 5-phosphate <=> Sedoheptulose 7-phosphate + D-Glyceraldehyde 3-phosphate. Sedoheptulose 7-phosphate + D-Glyceraldehyde 3-phosphate <=> D-Ribose 5-phosphate + D-Xylulose 5-phosphate (R01641, EC 2.2.1.1). Catalysed by transketolase: tkt (CUROG_05045).
7. Sedoheptulose 7-phosphate + D-Glyceraldehyde 3-phosphate <=> D-Erythrose 4-phosphate + D-Fructose 6-phosphate (R08575, EC 2.2.1.2). Catalysed by transaldolase: tal (CUROG_05050).
8. D-Erythrose 4-phosphate + D-Xylulose 5-phosphate <=> D-Fructose 6-phosphate + D-Glyceraldehyde 3-phosphate. D-Fructose 6-phosphate + D-Glyceraldehyde 3-phosphate <=> D-Erythrose 4-phosphate + D-Xylulose 5-phosphate (R01067, EC 2.2.1.1). Catalysed by transketolase: tkt.
9. D-Fructose 6-phosphate <=> alpha-D-Glucose 6-phosphate. alpha-D-Glucose 6-phosphate <=> D-Fructose 6-phosphate (R13199, EC 5.3.1.9). Catalysed by glucose-6-phosphate isomerase: pgi (CUROG_02510).
10. alpha-D-Glucose 6-phosphate <=> beta-D-Glucose 6-phosphate (R02739, EC 5.3.1.9). Catalysed by glucose-6-phosphate isomerase: pgi.

[Formaldehyde assimilation, ribulose monophosphate pathway (module M00345, partly present)]
1. D-Ribulose 5-phosphate + Formaldehyde <=> D-arabino-Hex-3-ulose 6-phosphate. Reaction R05338. No gene is listed for this step.
2. D-arabino-Hex-3-ulose 6-phosphate <=> D-Fructose 6-phosphate. Reaction R05339. No gene is listed for this step.
3. D-Fructose 6-phosphate => D-Fructose 1,6-bisphosphate. ATP + D-Fructose 6-phosphate <=> ADP + D-Fructose 1,6-bisphosphate (R00756, EC 2.7.1.11). Catalysed by ATP-dependent phosphofructokinase / diphosphate-dependent phosphofructokinase: pfkA (CUROG_06525).
4. D-Fructose 1,6-bisphosphate <=> D-Glyceraldehyde 3-phosphate. D-Fructose 1,6-bisphosphate <=> Glycerone phosphate + D-Glyceraldehyde 3-phosphate (R01068, EC 4.1.2.13). Catalysed by fructose-bisphosphate aldolase, class II: fba (CUROG_01440).

[Further reactions]
* D-Ribose 5-phosphate <=> 5-Phospho-alpha-D-ribose 1-diphosphate. ATP + D-Ribose 5-phosphate <=> AMP + 5-Phospho-alpha-D-ribose 1-diphosphate (R01049, EC 2.7.6.1). Catalysed by ribose-phosphate pyrophosphokinase: prs (CUROG_07510).
* D-Fructose 6-phosphate <=> D-Fructose 1,6-bisphosphate. Diphosphate + D-Fructose 6-phosphate <=> Orthophosphate + D-Fructose 1,6-bisphosphate (R00764, EC 2.7.1.90). Catalysed by ATP-dependent phosphofructokinase / diphosphate-dependent phosphofructokinase: pfkA.
* D-Fructose 1,6-bisphosphate => D-Fructose 6-phosphate. D-Fructose 1,6-bisphosphate + H2O <=> D-Fructose 6-phosphate + Orthophosphate (R00762, EC 3.1.3.11). Catalysed by fructose-1,6-bisphosphatase II: glpX (CUROG_07205).
* alpha-D-Glucose 6-phosphate <=> beta-D-Fructose 6-phosphate (R02740, EC 5.3.1.9). Catalysed by glucose-6-phosphate isomerase: pgi.
* D-Gluconic acid => 6-Phospho-D-gluconate. ATP + D-Gluconic acid <=> ADP + 6-Phospho-D-gluconate (R01737, EC 2.7.1.12). Catalysed by gluconokinase: gntK (CUROG_02120).
* D-Ribose <=> D-Ribose 5-phosphate. ATP + D-Ribose <=> ADP + D-Ribose 5-phosphate (R01051, EC 2.7.1.15). Catalysed by ribokinase: rbsK (CUROG_10405).
* alpha-D-Ribose 1-phosphate <=> D-Ribose 5-phosphate (R01057, EC 5.4.2.2). Catalysed by phosphoglucomutase: pgm (CUROG_02635).
* 2-Deoxy-D-ribose 5-phosphate <=> D-Glyceraldehyde 3-phosphate. 2-Deoxy-D-ribose 5-phosphate <=> D-Glyceraldehyde 3-phosphate + Acetaldehyde (R01066, EC 4.1.2.4). Catalysed by deoxyribose-phosphate aldolase: deoC (CUROG_09380).
* Deoxyribose <=> 2-Deoxy-D-ribose 5-phosphate. 2-Deoxy-D-ribose 5-phosphate + ADP <=> Deoxyribose + ATP (R02750, EC 2.7.1.15). Catalysed by ribokinase: rbsK.

[Modules complete in this genome]
* Pentose phosphate pathway (Pentose phosphate cycle) (M00004)
* PRPP biosynthesis, ribose-5P => PRPP (M00005)
* Pentose phosphate pathway, oxidative phase, glucose-6P => ribulose-5P (M00006)
* Pentose phosphate pathway, non-oxidative phase, fructose-6P => ribose-5P (M00007)
